MapMan bin: Protein biosynthesis > organelle machinery > plastidial ribosome > large ribosomal subunit proteome > component psPSRP6
Species: Fragaria vesca
Database: MapMan bin assignment (PLAZA 5.0)
Identifier: 17.7.2.1.33
Parent bin: Protein biosynthesis > organelle machinery > plastidial ribosome > large ribosomal subunit proteome

Genes assigned to this bin (1):
- FvH4_5g33440
